MapMan bin: RNA biosynthesis > DNA-dependent RNA polymerase (Pol) complexes > Pol I-V shared regulatory components > subunit 11
Species: Capsicum annuum
Database: MapMan bin assignment (PLAZA 5.0)
Identifier: 15.1.6.9
Parent bin: RNA biosynthesis > DNA-dependent RNA polymerase (Pol) complexes > Pol I-V shared regulatory components

Genes assigned to this bin (3):
- CAN.G1186.33
- CAN.G631.46
- CAN.G696.7
